Pectin degradation in Mucisphaera calidilacus

Class: Glycan metabolism. Proteins placed by automatic annotation (unreviewed entries).

Sub-pathway: 2-dehydro-3-deoxy-D-gluconate from pectin
Step 4 of 5: 5-dehydro-4-deoxy-D-glucuronate isomerase (EC 5.3.1.17). Genes: kduI (Pan265_13000, A0A518BWU5)
  5-dehydro-4-deoxy-D-glucuronate = 3-deoxy-D-glycero-2,5-hexodiulosonate [RHEA:23896]
